MapMan bin: DNA damage response > homologous recombination repair (HR) > DNA resection MRE11-RAD50-NBS1 (MRN) complex > component NBS1
Species: Magnolia biondii
Database: MapMan bin assignment (PLAZA 5.0)
Identifier: 14.3.3.3
Parent bin: DNA damage response > homologous recombination repair (HR) > DNA resection MRE11-RAD50-NBS1 (MRN) complex

Genes assigned to this bin (1):
- MBI03_g13822_MAGBIO
